Chorismate biosynthesis in Longimicrobium terrae

Class: Metabolic intermediate biosynthesis. Proteins placed by automatic annotation (unreviewed entries).

Sub-pathway: chorismate from D-erythrose 4-phosphate and phosphoenolpyruvate
Step 2 of 7: 3-dehydroquinate synthase (EC 4.2.3.4). Genes: aroB (HNQ61_003271, A0A841H0W3)
  7-phospho-2-dehydro-3-deoxy-D-arabino-heptonate = 3-dehydroquinate + phosphate [RHEA:21968]
Step 3 of 7: 3-dehydroquinate dehydratase (EC 4.2.1.10). Genes: aroQ (HNQ61_001844, A0A841GX45)
  3-dehydroquinate = 3-dehydroshikimate + H2O [RHEA:21096]
Step 4 of 7: shikimate dehydrogenase (NADP(+)) (EC 1.1.1.25). Genes: aroE (HNQ61_004633, A0A841H4H7)
  shikimate + NADP(+) = 3-dehydroshikimate + NADPH + H(+) [RHEA:17737]
Step 5 of 7: shikimate kinase (EC 2.7.1.71). Genes: aroK (HNQ61_003181, A0A841H0L4), aroK (HNQ61_005056, A0A841H6Q1)
  shikimate + ATP = 3-phosphoshikimate + ADP + H(+) [RHEA:13121]
Step 6 of 7: 3-phosphoshikimate 1-carboxyvinyltransferase (EC 2.5.1.19). Genes: aroA (HNQ61_005780, A0A841H8T8)
  3-phosphoshikimate + phosphoenolpyruvate = 5-O-(1-carboxyvinyl)-3-phosphoshikimate + phosphate [RHEA:21256]
Step 7 of 7: chorismate synthase (EC 4.2.3.5). Genes: aroC (HNQ61_005055, A0A841H5Y1)
  5-O-(1-carboxyvinyl)-3-phosphoshikimate = chorismate + phosphate [RHEA:21020]
